Organism: Maritimibacter harenae. Proteins placed by automatic annotation (unreviewed entries).

Sub-pathway: spermidine from putrescine
Step 1 of 1: spermidine synthase (EC 2.5.1.16). Genes: speE (GQE99_09305, A0A845M6V1)
  S-adenosyl 3-(methylsulfanyl)propylamine + putrescine = S-methyl-5'-thioadenosine + spermidine + H(+) [RHEA:12721]

Pathway: spermidine biosynthesis (amine and polyamine biosynthesis) in Maritimibacter harenae.
